Organism: Candidatus Odinarchaeum yellowstonii, genome GCA_001940665.2 (Asgardarchaeota); 4 of 13 orthologous groups of one pathway present.

- PoK, Archaeal pantoate kinase (COG1829; EC 2.7.1.169): OdinLCB4_001300 (WEU40597.1, 307 aa)
- CoaBC, Phosphopantothenoylcysteine synthetase (COG0452; EC 4.1.1.36;EC 6.3.2.5): OdinLCB4_001290 (WEU40595.1, 423 aa)
- CAB4, Phosphopantetheine adenylyltransferase (COG1019; EC 2.7.7.3): OdinLCB4_001700 (WEU40667.1, 166 aa)
- CoaE, Dephospho-CoA kinase (COG0237; EC 2.7.1.24): OdinLCB4_002025 (WEU40726.1, 188 aa)
Not found in this genome: PanB (COG0413), PanE (COG1893), PanD (COG0853), GadA (COG0076), PanC (COG0414), aPPS (COG1701), CoaA (COG1072), PanK (COG5146), CoaD (COG0669)

Pathway or system: Pantothenate/CoA biosynthesis.
